Organism: Galdieria sulphuraria
Source: MapMan bin assignment (Mercator4 X4, Ensembl Plants 39)

Plastidial/nuclear pathway (6):
- Gasu_00060 (agmatine deiminase)
- Gasu_23040 (agmatine deiminase)
- Gasu_36490 (N-carbamoylputrescine amidase)
- Gasu_54620 (agmatine deiminase)
- Gasu_62410 (agmatine deiminase)
- Gasu_64120 (agmatine deiminase)

Cytosolic pathway (2):
Gasu_54820, Gasu_24360

MapMan bin: Polyamine metabolism > putrescine > synthesis
Identifier: 8.1.1
Parent bin: Polyamine metabolism > putrescine
Child terms with annotated genes: Polyamine metabolism > putrescine > synthesis > plastidial/nuclear pathway (6); Polyamine metabolism > putrescine > synthesis > cytosolic pathway (2)
